AGORA2 Dialister pneumosintes F0677: Arginine and proline metabolism
Organism: Dialister pneumosintes F0677
9 reactions and 9 genes.

reaction | equation | compartment | EC | gene rule | PMID
5-deoxyadenosine nuclosidase | 5-Deoxyadenosine + H2O → 5-deoxyribose + Adenine | cytosol | - | - | -
Adenosylmethionine Decarboxylase | S-Adenosyl-L-methionine + H+ → S-Adenosylmethioninamine + CO2 | cytosol | 4.1.1.50 | BCB69_RS04320 | -
L-Erythro-4-Hydroxyglutamate:2-Oxoglutarate Aminotransferase | 2-Oxoglutarate + erythro-4-hydroxy-L-glutamate(1-) → 4-hydroxy-2-oxoglutarate(2-) + L-glutamate | cytosol | 2.6.1.1 | BCB69_RS05035 or BCB69_RS00590 or BCB69_RS00405 | -
glutamate 5-kinase | ATP + L-glutamate → ADP + L-Glutamate 5-phosphate | cytosol | 2.7.2.11 | BCB69_RS02415 | -
Glutamate-5-semialdehyde dehydrogenase, reversible | L-Glutamate 5-phosphate + H+ + NADPH ⇌ L-Glutamate 5-semialdehyde + NADP+ + phosphate | cytosol | 1.2.1.41 | BCB69_RS02420 | -
5-Methylthioadenosine Phosphorylase | 5-Methylthioadenosine + phosphate → 5-Methylthio-5-deoxy-D-ribose 1-phosphate + Adenine | cytosol | 2.4.2.28 | BCB69_RS02545 | -
5-Methylthioribose-1-Phosphate Isomerase | 5-Methylthio-5-deoxy-D-ribose 1-phosphate ⇌ 5-Methylthio-5-deoxy-D-ribulose 1-phosphate | cytosol | 5.3.1.23 | BCB69_RS02550 | -
L-ProlineNADP+ 5-oxidoreductase | NADP+ + L-proline ⇌ 1-Pyrroline-5-carboxylate + 2 H+ + NADPH | cytosol | 1.5.1.2 | BCB69_RS05085 | -
L-ProlineNAD+ 5-Oxidoreductase | NAD+ + L-proline → 1-Pyrroline-5-carboxylate + 2 H+ + NADH | cytosol | 1.5.1.2, 1.5.99.8 | BCB69_RS05085 | -

Genes: BCB69_RS04320, BCB69_RS05035, BCB69_RS00590, BCB69_RS00405, BCB69_RS02420, BCB69_RS02415, BCB69_RS02545, BCB69_RS02550, BCB69_RS05085